Candidatus Methylopumilus universalis MMS-RIV-28
================================================

Carbohydrate-active enzymes of this genome, by CAZy family (locus or protein name [GenBank protein]).
Taxonomy ID: 2588536
Lineage: cellular organisms; Bacteria; Pseudomonadati; Pseudomonadota; Betaproteobacteria; Nitrosomonadales; Methylophilaceae; Candidatus Methylopumilus
Glycoside Hydrolases (GH) in 4 proteins; GlycosylTransferases (GT) in 25 proteins; Polysaccharide Lyases (PL) in 1 proteins; Carbohydrate Esterases (CE) in 1 proteins; Carbohydrate-Binding Modules (CBM) in 1 proteins

GH3
  FIT98_02130 (NagZ) [QDC55842.1]
GH102
  FIT98_06230 [QDC56587.1]
GHnc
  FIT98_03530 (MltG) [QDC56100.1]
  FIT98_06105 [QDC56563.1]
GT2
  FIT98_03290 [QDC56055.1]
  FIT98_06550 [QDC56650.1]
  FIT98_04105 (fragment) [QDC56200.1]
GT4
  FIT98_04045 [QDC56188.1]
  FIT98_04100 [QDC56199.1]
  FIT98_04575 [QDC56284.1]
  FIT98_04605 [QDC56290.1]
  FIT98_04085 [QDC56196.1]
  FIT98_04115 [QDC56202.1]
GT4+GT4
  FIT98_03375 [QDC56070.1]
GT9
  FIT98_04760 (WaaF) [QDC56317.1]
  FIT98_04780 (WaaC) [QDC56321.1]
  FIT98_04230 [QDC56224.1]
  FIT98_04340 [QDC56244.1]
GT19
  FIT98_03455 (LpxB) [QDC56085.1]
GT28
  FIT98_05420 (MurG) [QDC56439.1]
GT30
  FIT98_06280 [QDC56597.1]
GT41
  FIT98_03630 [QDC56117.1]
GT51
  FIT98_05985 [QDC56539.1]
  FIT98_05915 (MtgA) [QDC56526.1]
GT75
  FIT98_04130 [QDC56205.1]
GT104
  FIT98_02985 [QDC55997.1]
GT119
  FIT98_06100 (RodA) [QDC56562.1]
  FIT98_05425 (FtsW) [QDC56440.1]
GT121
  FIT98_04020 [QDC56183.1]
PL12
  FIT98_04050 [QDC56189.1]
CE11
  FIT98_05385 [QDC56432.1]
CBM50
  FIT98_02160 [QDC55846.1]